Organism: Manihot esculenta
Source: MapMan bin assignment (MapMan store resource 540)

Genes assigned to this bin (6):
- LOC110600107 (polyadenylate-binding protein RBP47B')
- LOC110601502 (polyadenylate-binding protein RBP45C)
- LOC110605097 (polyadenylate-binding protein RBP45B)
- LOC110606634 (polyadenylate-binding protein RBP47)
- LOC110615241 (polyadenylate-binding protein RBP47)
- manes.03g128500

MapMan bin: RNA processing > RNA homeostasis > mRNA stress granule formation > regulatory factor (RBP45/47)
Identifier: 16.4.9.5
Parent bin: RNA processing > RNA homeostasis > mRNA stress granule formation
